A KEGG organism pathway
Organism: Nocardiopsis changdeensis (Prokaryotes > Bacteria > Actinomycetota > Nocardiopsis)
The steps and any description are KEGG's general ones. This genome's genes are matched to them by orthology.
Only part of this genome's gene assignments is listed here.

Reactions
- L-Tyrosine <=> 3-(4-Hydroxyphenyl)pyruvate. L-Tyrosine + 2-Oxoglutarate <=> 3-(4-Hydroxyphenyl)pyruvate + L-Glutamate (R00734, EC 2.6.1.1, 2.6.1.9). Catalysed by aspartate aminotransferase: KGD84_24370, KGD84_28240; histidinol-phosphate aminotransferase: KGD84_13875, KGD84_22805, hisC (KGD84_30860).
- Chlorobiocic acid + dTDP-5-dimethyl-L-lyxose => Novclobiocin 105. Chlorobiocic acid + dTDP-5-dimethyl-L-lyxose <=> Novclobiocin 105 + dTDP (R06773). Catalysed by L-demethylnoviosyl transferase: KGD84_13355.
- Novobiocic acid + dTDP-5-dimethyl-L-lyxose => Demethyldecarbamoylnovobiocin. Novobiocic acid + dTDP-5-dimethyl-L-lyxose <=> Demethyldecarbamoylnovobiocin + dTDP (R06770, EC 2.4.1.302). Catalysed by L-demethylnoviosyl transferase: KGD84_13355.
- Prephenate => 3-(4-Hydroxyphenyl)pyruvate. Prephenate + NAD+ <=> 3-(4-Hydroxyphenyl)pyruvate + CO2 + NADH + H+ (R01728, EC 1.3.1.12). Catalysed by prephenate dehydrogenase: KGD84_22495.
- Coumermic acid + dTDP-5-dimethyl-L-lyxose => Coumermycin D. Coumermic acid + 2 dTDP-5-dimethyl-L-lyxose + 2 S-Adenosyl-L-methionine <=> Coumermycin D + 2 dTDP + 2 S-Adenosyl-L-homocysteine (R06767). Catalysed by L-demethylnoviosyl transferase: KGD84_13355.

The pathway described above: Novobiocin biosynthesis - Nocardiopsis changdeensis
KEGG pathway ncg00401
Class: Metabolism > Biosynthesis of other secondary metabolites
